EMBL GEMs Hahella chejuensis KCTC 2396: Exchange and demand reactions
Organism: Hahella chejuensis KCTC 2396
169 reactions.

Boundary reactions, extracellular space, both ways: D-Glucose; H2O; 1,4-alpha-D-glucan; H+; 2-Phosphoglycolate; 3,4-Dihydroxybenzoate; L-Leucine; 3-Methylbutanoic acid; 4-Hydroxybenzaldehyde; L-Alanine; Chloride; Dextrin; Starch; L-Arabinose; Acetaldehyde; N-Acetyl-D-galactosamine 1-phosphate; N-Acetyl-D-glucosamine 1-phosphate; Acetate; Choline; Phosphate; Adenosine; Inosine; Ammonium; L-Asparagine; D-Alanine; L-Glutamine; Glycine; L-Threonine; L-Arginine; AMP; Maltose; Maltotriose; D Arabinose; Fe3+; L-Lysine; Arsenite; Arsenate; Potassium; L-Proline; Cellobiose; Methanol; R R 2 3 Butanediol; Butanol; Butyrate (n-C4:0); Benzoate; Calcium; Citrate; Magnesium; Mn2+; Co2+; Zinc; Succinate; Formate; CMP; CO2; Cu2+; O2; L-Glutamate; Diacetyl; Deoxyadenosine; DAMP; Decanoate (n-C10:0); DCMP; Deoxycytidine; Dodecanoate (n-C12:0); DGMP; Deoxyguanosine; DIMP; Dimethyl sulfide; Dimethyl sulfoxide; Deoxyribose; D-Serine; DTMP; DUMP; Deoxyuridine; D-Galacturonate; Hexadecanoate (n-C16:0); Hexadecenoate (n-C16:1); Octadecanoate (n-C18:0); Octadecenoate (n-C18:1); Tetradecanoate (n-C14:0); Ethanolamine; Ethanol; H2; Fe2+; Enterochelin; Fe-enterobactin; Folate; D-Glucose 1-phosphate; Sn-Glycero-3-phosphocholine; Sn-Glycero-3-phosphoethanolamine; Alpha-D-Galactose 1-phosphate; D-Galactose; Reduced glutathione; D-Glucuronate; Glycine betaine; Glycerol; 4-Amino-4-deoxy-L-arabinose modified core oligosaccharide lipid A (G. metallireducens, variant 1); GMP; Oxidized glutathione; Hydrogen peroxide; Guanine; Hydrogen sulfide; L-Histidine; 4-Hydroxyphenylacetate; Hypoxanthine; Isobutyrate; Indole 3 acetaldehyde; L-Isoleucine; IMP; KDO(2)-lipid IV(A); Lactose; L-alanine-L-glutamate; L-Lactate; Laminaribiose; Laminarin (n=30 repeat units, beta -1,3 glc); Maltoheptaose; Maltohexaose; Maltopentaose; Maltotetraose; L-Methionine; Molybdate; Nitrous oxide; Nitrite; Nitrate; Nitric oxide; Uridine; Undecaprenyl diphosphate galactose-rhamnose-mannose-abequose-acetyl; Octanoate (n-C8:0); Phenylacetic acid; Phthiocerol dimycocerosate A (Mtb); Propionate (n-C3:0); L-Prolinylglycine; Putrescine; Pyruvate; UDPglucose; Sulfate; L-Tyrosine; L-Valine; Raffinose; Ribitol; Spermidine; UDPgalactose; D-Ribose; D-Sorbitol; Sulfite; Sulfur; Sucrose; Thiamin; Toluene.
Boundary reactions, extracellular space, both ways: Trehalose; Thiosulfate; Tetradecenoate (n-C14:1); UDP-N-acetyl-D-glucosamine; UDP-N-acetyl-D-galactosamine; UDP-D-glucuronate; Uracil; Xanthosine 5'-phosphate; Xylan (12 backbone units, 3 glcur side chain); Xylan (4 backbone units, 1 glcur side chain); Xylan (8 backbone units, 2 glcur side chain); D-Xylose.
Boundary reactions, cytosol, leaves the system: 2-Octaprenyl-6-hydroxyphenol; 4-Hydroxy-benzyl alcohol; 5'-deoxyribose; Bis-molybdopterin guanine dinucleotide; Heme O; Lipoate (protein bound); Siroheme.